# Oxidative phosphorylation - Oenococcus sp. UCMA 16435
KEGG pathway oen00190
Organism: Oenococcus sp. UCMA 16435 (Prokaryotes > Bacteria > Bacilli > Oenococcus)
The steps and any description are KEGG's general ones. This genome's genes are matched to them by orthology.
Class: Metabolism > Energy metabolism

Genes
DSM07_00250: FAD-dependent oxidoreductase [K03885; EC 1.6.5.9]
DSM07_05360: NAD(P)/FAD-dependent oxidoreductase [K03885; EC 1.6.5.9]
DSM07_05355: cytochrome ubiquinol oxidase subunit I [K00425; EC 7.1.1.7]
cydB (DSM07_05350): cytochrome d ubiquinol oxidase subunit II [K00426; EC 7.1.1.7]
DSM07_02610: F0F1 ATP synthase subunit alpha [K02111; EC 7.1.2.2, 7.2.2.1]
atpD (DSM07_02600): F0F1 ATP synthase subunit beta [K02112; EC 7.1.2.2, 7.2.2.1]
atpG (DSM07_02605): ATP synthase F1 subunit gamma [K02115]
atpH (DSM07_02615): ATP synthase F1 subunit delta [K02113]
DSM07_02595: F0F1 ATP synthase subunit epsilon [K02114]
atpB (DSM07_02630): F0F1 ATP synthase subunit A [K02108]
atpF (DSM07_02620): F0F1 ATP synthase subunit B [K02109]
atpE (DSM07_02625): F0F1 ATP synthase subunit C [K02110]
DSM07_00710: manganese-dependent inorganic pyrophosphatase [K15986; EC 3.6.1.1]
ppk1 (DSM07_04080): polyphosphate kinase 1 [K00937; EC 2.7.4.1]

Modules complete in this genome
F-type ATPase, prokaryotes and chloroplasts (M00157)
